Organism: Ilyobacter polytropus DSM 2926. Proteins placed by automatic annotation (unreviewed entries).

Other members. Genes: efp (Ilyop_2607, E3HCA4)

Pathway: polypeptide chain elongation (protein biosynthesis) in Ilyobacter polytropus DSM 2926.
